Purine and Pyrimidine Biosynthesis in Pseudoduganella violaceinigra DSM 15887
Subsystem of EMBL GEMs Pseudoduganella violaceinigra DSM 15887, a genome-scale metabolic model of Pseudoduganella violaceinigra DSM 15887. It holds 22 reactions and 21 genes.
The model file names no subsystems; reactions are grouped by the subsystem or pathway that their identifiers have in BiGG, VMH, KEGG or MetaCyc, so a group may be only a fragment of its pathway.

1. Adenylosuccinate synthase, EC 6.3.4.4
   L-Aspartate + GTP + IMP -> N6-(1,2-Dicarboxyethyl)-AMP + GDP + 2 H+ + Phosphate  (cytosol)
   Genes: WP_035372862.1 or WP_035375085.1

2. Adenylsuccinate lyase, EC 4.3.2.2
   N6-(1,2-Dicarboxyethyl)-AMP <-> AMP + Fumarate  (cytosol)
   Genes: WP_028102654.1

3. Adenylosuccinate lyase, EC 4.3.2.2
   (S)-2-[5-Amino-1-(5-phospho-D-ribosyl)imidazole-4-carboxamido]succinate <-> 5-Amino-1-(5-Phospho-D-ribosyl)imidazole-4-carboxamide + Fumarate  (cytosol)
   Genes: WP_028102654.1

4. Phosphoribosylaminoimidazolecarboxamide formyltransferase, EC 2.1.2.3
   10-Formyltetrahydrofolate + 5-Amino-1-(5-Phospho-D-ribosyl)imidazole-4-carboxamide <-> 5-Formamido-1-(5-phospho-D-ribosyl)imidazole-4-carboxamide + 5,6,7,8-Tetrahydrofolate  (cytosol)
   Genes: WP_028102292.1

5. IMP cyclohydrolase, EC 3.5.4.10
   H2O + IMP <-> 5-Formamido-1-(5-phospho-D-ribosyl)imidazole-4-carboxamide  (cytosol)
   Genes: WP_028102292.1

6. Phosphoribosylglycinamide formyltransferase, EC 2.1.2.2
   10-Formyltetrahydrofolate + N1-(5-Phospho-D-ribosyl)glycinamide <-> N2-Formyl-N1-(5-phospho-D-ribosyl)glycinamide + H+ + 5,6,7,8-Tetrahydrofolate  (cytosol)
   Genes: WP_028101810.1

7. Phosphoribosylformylglycinamidine synthase, EC 6.3.5.3
   ATP + N2-Formyl-N1-(5-phospho-D-ribosyl)glycinamide + L-Glutamine + H2O -> ADP + 2-(Formamido)-N1-(5-phospho-D-ribosyl)acetamidine + L-Glutamate + H+ + Phosphate  (cytosol)
   Genes: WP_028102790.1

8. Phosphoribosylaminoimidazole synthase, EC 6.3.3.1
   ATP + 2-(Formamido)-N1-(5-phospho-D-ribosyl)acetamidine -> ADP + 5-amino-1-(5-phospho-D-ribosyl)imidazole + 2 H+ + Phosphate  (cytosol)
   Genes: WP_028102089.1

9. Aspartate carbamoyltransferase, EC 2.1.3.2
   L-Aspartate + Carbamoyl phosphate -> N-Carbamoyl-L-aspartate + H+ + Phosphate  (cytosol)
   Genes: WP_028104588.1

10. Dihydroorotase, EC 3.5.2.3
   (S)-Dihydroorotate + H2O <-> N-Carbamoyl-L-aspartate + H+  (cytosol)
   Genes: WP_028102604.1 or WP_028104589.1

11. CTP synthase (glutamine), EC 6.3.4.2
   ATP + L-Glutamine + H2O + UTP -> ADP + CTP + L-Glutamate + 2 H+ + Phosphate  (cytosol)
   Genes: WP_051294144.1

12. Dihydoorotic acid dehydrogenase (quinone8)
   (S)-Dihydroorotate + Ubiquinone-8 -> Orotate + Ubiquinol-8  (cytosol)
   Genes: WP_028101850.1

13. Orotate phosphoribosyltransferase, EC 2.4.2.10
   Orotidine 5'-phosphate + Diphosphate <-> Orotate + 5-Phospho-alpha-D-ribose 1-diphosphate  (cytosol)
   Genes: WP_028102368.1

14. Glutamine phosphoribosyldiphosphate amidotransferase, EC 2.4.2.14
   L-Glutamine + H2O + 5-Phospho-alpha-D-ribose 1-diphosphate -> L-Glutamate + Diphosphate + 5-Phospho-beta-D-ribosylamine  (cytosol)
   Genes: WP_028104925.1

15. Phosphoribosylglycinamide synthase, EC 6.3.4.13
   ATP + Glycine + 5-Phospho-beta-D-ribosylamine <-> ADP + N1-(5-Phospho-D-ribosyl)glycinamide + H+ + Phosphate  (cytosol)
   Genes: WP_028104716.1

16. GAR transformylase-T, EC 2.1.2.-
   ATP + Formate + N1-(5-Phospho-D-ribosyl)glycinamide -> ADP + N2-Formyl-N1-(5-phospho-D-ribosyl)glycinamide + H+ + Phosphate  (cytosol)

17. Dihydroorotic acid (menaquinone-8)
   (S)-Dihydroorotate + Menaquinone 8 -> Menaquinol 8 + Orotate  (cytosol)
   Genes: WP_028101850.1

18. Dihydoorotic acid dehydrogenase  irreversible, EC 1.3.99.11
   (S)-Dihydroorotate + O2 -> Hydrogen peroxide + Orotate  (cytosol)
   Genes: WP_028101850.1

19. IMP dehydrogenase, EC 1.1.1.205
   H2O + IMP + NAD+ -> H+ + NADH + Xanthosine 5'-phosphate  (cytosol)
   Genes: WP_028101291.1 or WP_028102561.1 or WP_051293783.1

20. GMP synthase, EC 6.3.5.2
   ATP + L-Glutamine + H2O + Xanthosine 5'-phosphate -> AMP + L-Glutamate + GMP + 2 H+ + Diphosphate  (cytosol)
   Genes: WP_028101292.1

21. Orotidine-5'-phosphate decarboxylase, EC 4.1.1.23
   H+ + Orotidine 5'-phosphate -> CO2 + UMP  (cytosol)
   Genes: WP_028100608.1

22. Phosphoribosylaminoimidazolesuccinocarboxamide synthase, EC 6.3.2.6
   5-amino-1-(5-phospho-D-ribosyl)imidazole-4-carboxylate + L-Aspartate + ATP -> (S)-2-[5-Amino-1-(5-phospho-D-ribosyl)imidazole-4-carboxamido]succinate + ADP + H+ + Phosphate  (cytosol)
   Genes: WP_028102048.1

Genes: WP_028102654.1, WP_035372862.1, WP_035375085.1, WP_028102292.1, WP_028104588.1, WP_051294144.1, WP_028101850.1, WP_028102604.1, WP_028104589.1, WP_028101810.1, WP_028104925.1, WP_028101292.1, WP_028101291.1, WP_028102561.1, WP_051293783.1, WP_028100608.1, WP_028102368.1, WP_028104716.1, WP_028102089.1, WP_028102048.1, WP_028102790.1